Cell cycle organisation > mitosis and meiosis > metaphase to anaphase transition > Anaphase-Promoting Complex/Cyclosome (APC/C)-dependent ubiquitination > activator protein (CDC20)
Helianthus annuus, MapMan bin assignment (PLAZA 5.0)

Identifier: 13.3.3.1.4
Parent bin: Cell cycle organisation > mitosis and meiosis > metaphase to anaphase transition > Anaphase-Promoting Complex/Cyclosome (APC/C)-dependent ubiquitination

Genes assigned to this bin (5):
HanXRQChr01g0025181, HanXRQChr15g0486011, HanXRQChr10g0300961, HanXRQChr10g0291531, HanXRQChr14g0428041
